1867263.3 (emmamglass/ProbioticsAndWomensHealth): Folate biosynthesis
Organism: Elizabethkingia occulta
15 reactions and 14 genes.
The model file names no subsystems; reactions are grouped by the subsystem or pathway that their identifiers have in BiGG, VMH, KEGG or MetaCyc, so a group may be only a fragment of its pathway.
The model names genes by KEGG entries, such as elb:VO54_02255. These are probably homologs, not this organism's own genes.

1. Gtp 8,9-Hydrolase, EC 3.5.4.16
   H2O + GTP -> Formamidopyrimidine nucleoside triphosphate + H+  (cytosol)
   Genes: elb:VO54_02255 or leo:AMK43_03305

2. Formamidopyrimidine Nucleoside Triphosphate Amidohydrolase, EC 3.5.4.16
   H2O + Formamidopyrimidine nucleoside triphosphate <-> 2,5-Diaminopyrimidine nucleoside triphosphate + Formate + H+  (cytosol)
   Genes: elb:VO54_02255 or leo:AMK43_03305

3. 2,5-Diaminopyrimidine Nucleoside Triphosphate Mutase, EC 3.5.4.16
   2,5-Diaminopyrimidine nucleoside triphosphate <-> 2,5-Diamino-6-(5'-triphosphoryl-3',4'-trihydroxy-2'-oxopentyl)- amino-4-oxopyrimidine  (cytosol)
   Genes: elb:VO54_02255 or leo:AMK43_03305

4. 2-Amino-4-Hydroxy-6-(Erythro-1,2,3-Trihydroxypropyl) Dihydropteridine Triphosphate Hydrolase, EC 3.5.4.16
   2,5-Diamino-6-(5'-triphosphoryl-3',4'-trihydroxy-2'-oxopentyl)- amino-4-oxopyrimidine -> 7,8-Dihydroneopterin 3'-triphosphate + H2O  (cytosol)
   Genes: elb:VO54_02255 or leo:AMK43_03305

5. 2-Amino-4-Hydroxy-6-(Erythro-1,2,3-Trihydroxypropyl) Dihydropteridine Triphosphate Phosphohydrolase (Alkaline Optimum), EC 3.1.3.1
   3 H2O + 7,8-Dihydroneopterin 3'-triphosphate -> 3 Phosphate + 2 H+ + Dihydroneopterin  (cytosol)
   Genes: ego:BBD34_01600 or eao:BD94_1773

6. Dihydroneopterin Aldolase, EC 4.1.2.25
   Dihydroneopterin <-> Glycolaldehyde + 6-hydroxymethyl dihydropterin  (cytosol)
   Genes: elb:VO54_02214

7. 2-amino-4-hydroxy-6-hydroxymethyldihydropteridine diphosphokinase, EC 2.7.6.3
   ATP + 6-hydroxymethyl dihydropterin <-> 2-Amino-4-hydroxy-6-hydroxymethyl-7-8-dihydropteridinediphosphate + AMP + 2 H+  (cytosol)
   Genes: egm:AYC65_15105

8. (2-amino-4-hydroxy-7,8-dihydropteridin-6-yl)methyl-diphosphate:4-aminobenzoate 2-amino-4-hydroxydihydropteridine-6-methenyltransferase, EC 2.5.1.15
   ABEE + 2-Amino-4-hydroxy-6-hydroxymethyl-7-8-dihydropteridinediphosphate -> PPi + Dihydropteroate  (cytosol)
   Genes: ego:BBD34_15235

9. 7,8-dihydrofolate synthetase, EC 6.3.2.12, 6.3.2.17
   Dihydropteroate + ATP + L-Glutamate -> ADP + Phosphate + H+ + Dihydrofolate  (cytosol)
   Genes: erm:EYR00_09860 or elz:FCS00_10225

10. 2-Amino-4-hydroxy-6-hydroxymethyl-7,8-dihydropteridine:4-, EC 2.5.1.15
   ABEE + 6-hydroxymethyl dihydropterin <-> H2O + Dihydropteroate  (cytosol)
   Genes: ego:BBD34_15235

11. 2-Amino-4-Hydroxy-6-(Erythro-1,2,3-Trihydroxypropyl) Dihydropteridine Triphosphate Lyase, EC 4.2.3.12
   7,8-Dihydroneopterin 3'-triphosphate <-> 6-Pyruvoyltetrahydropterin + Triphosphate  (cytosol)
   Genes: ego:BBD34_12530

12. 7,8-Dihydroneopterin 3'-Triphosphate Acetaldehyde-Lyase (6-Carboxy-5,6,7,8-Tetrahydropterin And Triphosphate-Forming), EC 4.1.2.50
   H2O + 7,8-Dihydroneopterin 3'-triphosphate <-> 2-amino-4-oxo-3,4,5,6,7,8-hexahydropteridine-6-carboxylate + H+ + Acetaldehyde + Triphosphate  (cytosol)
   Genes: ego:BBD34_12530

13. Aminodeoxychorismate Synthase, EC 2.6.1.85
   L-Glutamine + Chorismate <-> ADC + L-Glutamate  (cytosol)
   Genes: ego:BBD34_09560

14. Aminodeoxychorismate Lyase, EC 4.1.3.38
   ADC -> ABEE + Pyruvate + H+  (cytosol)
   Genes: ego:BBD34_09555

15. Molybdenum Cofactor Biosynthesis Protein 1, EC 4.1.99.18
   H2O + GTP -> 8-amino-2,12,12-trihydroxy-4,4a,5a,6,9,10,11,11a,12,12a-decahydro-[1,3,2]dioxaphosphinino[4',5':5,6]pyrano[3,2-g]pteridine 2-oxide + PPi + H+  (cytosol)
   Genes: hyh:D3Y59_03100 or cha:CHAB381_0326